2-deoxy-D-ribose 1-phosphate degradation in Alkalidesulfovibrio alkalitolerans DSM 16529

Class: Carbohydrate degradation. Proteins placed by automatic annotation (unreviewed entries).

Sub-pathway: D-glyceraldehyde 3-phosphate and acetaldehyde from 2-deoxy-alpha-D-ribose 1-phosphate
Step 2 of 2: deoxyribose-phosphate aldolase (EC 4.1.2.4). Genes: deoC (dsat_2250, S7TCE9)
  2-deoxy-D-ribose 5-phosphate = D-glyceraldehyde 3-phosphate + acetaldehyde [RHEA:12821]
